MapMan bin: External stimuli response > pathogen > pattern-triggered immunity (PTI) network > bacterial elicitor response > FLS2-BAK1 flagellin receptor complex > flagellin receptor protein kinase component (FLS2)
Species: Daucus carota
Database: MapMan bin assignment (PLAZA 5.0)
Identifier: 26.9.1.1.1.1
Parent bin: External stimuli response > pathogen > pattern-triggered immunity (PTI) network > bacterial elicitor response > FLS2-BAK1 flagellin receptor complex

Genes assigned to this bin (2):
- DCAR_007900
- DCAR_003938
